# RNA biosynthesis > RNA polymerase II-dependent transcription > transcription elongation > ELONGATOR transcription elongation complex > component ELP4

Organism: Erigeron canadensis
Source: MapMan bin assignment (PLAZA 5.0)

Genes assigned to this bin (1):
- ECA233G4415

Identifier: 15.3.5.2.4
Parent bin: RNA biosynthesis > RNA polymerase II-dependent transcription > transcription elongation > ELONGATOR transcription elongation complex
